Glycine, serine, alanine, and threonine metabolism in Aeromonas veronii TH0426
Subsystem of AGORA2 Aeromonas veronii TH0426, a genome-scale metabolic model of Aeromonas veronii TH0426, version 2.01. It holds 18 reactions and 25 genes.

- L-aspartate + ATP → 4-Phospho-L-aspartate + ADP in the cytosol. aspartate kinase, irreversible, encoded by Aeromonas_veronii_TH0426__.RAST.CDS.714 or Aeromonas_veronii_TH0426__.RAST.CDS.4269 or Aeromonas_veronii_TH0426__.RAST.CDS.3460 or Aeromonas_veronii_TH0426__.RAST.CDS.2322.
- L-Aspartate 4-semialdehyde + NADP+ + phosphate ⇌ 4-Phospho-L-aspartate + H+ + NADPH in the cytosol. aspartate-semialdehyde dehydrogenase (EC 1.2.1.11), encoded by Aeromonas_veronii_TH0426__.RAST.CDS.2053 or Aeromonas_veronii_TH0426__.RAST.CDS.2338.
- L-homoserine + NAD+ ⇌ L-Aspartate 4-semialdehyde + H+ + NADH in the cytosol. homoserine dehydrogenase (NADH) (EC 1.1.1.3), encoded by Aeromonas_veronii_TH0426__.RAST.CDS.3460 or Aeromonas_veronii_TH0426__.RAST.CDS.4269.
- L-homoserine + NADP+ ⇌ L-Aspartate 4-semialdehyde + H+ + NADPH in the cytosol. homoserine dehydrogenase (NADPH) (EC 1.1.1.3), encoded by Aeromonas_veronii_TH0426__.RAST.CDS.4269 or Aeromonas_veronii_TH0426__.RAST.CDS.3460.
- ATP + L-homoserine → ADP + H+ + O-phosphonato-L-homoserine(2-) in the cytosol. homoserine kinase (EC 2.7.1.39), encoded by Aeromonas_veronii_TH0426__.RAST.CDS.3459.
- H2O + O-phosphonato-L-homoserine(2-) → phosphate + L-threonine in the cytosol. Threonine Synthase (EC 4.2.3.1), encoded by Aeromonas_veronii_TH0426__.RAST.CDS.3458.
- L-threonine → Acetaldehyde + Glycine in the cytosol. Threonine aldolase, encoded by Aeromonas_veronii_TH0426__.RAST.CDS.2938.
- Glycine + H+ + Lipoylprotein → S-Aminomethyldihydrolipoylprotein + CO2 in the cytosol. glycine-cleavage complex (EC 1.4.4.2), encoded by Aeromonas_veronii_TH0426__.RAST.CDS.3068.
- S-Aminomethyldihydrolipoylprotein + 5,6,7,8-Tetrahydrofolate → Dihydrolipolprotein + 5,10-Methylenetetrahydrofolate + Ammonium in the cytosol. glycine cleavage complex (EC 2.1.2.10), encoded by Aeromonas_veronii_TH0426__.RAST.CDS.3070 and Aeromonas_veronii_TH0426__.RAST.CDS.3069.
- Dihydrolipolprotein + NAD+ → H+ + Lipoylprotein + NADH in the cytosol. glycine-cleavage complex (EC 1.8.1.4), encoded by Aeromonas_veronii_TH0426__.RAST.CDS.670 or (Aeromonas_veronii_TH0426__.RAST.CDS.3068 and Aeromonas_veronii_TH0426__.RAST.CDS.3069) or (Aeromonas_veronii_TH0426__.RAST.CDS.3069 and unknown genes.
- L-serine + 5,6,7,8-Tetrahydrofolate ⇌ Glycine + H2O + 5,10-Methylenetetrahydrofolate in the cytosol. Glycine Hydroxymethyltransferase, Reversible (EC 2.1.2.1), encoded by Aeromonas_veronii_TH0426__.RAST.CDS.3903.
- Acetyl-CoA + Glycine ⇌ L-2-amino-3-oxobutanoic acid + CoA in the cytosol. glycine C-acetyltransferase (EC 2.3.1.29), encoded by Aeromonas_veronii_TH0426__.RAST.CDS.256.
- NAD+ + L-threonine → L-2-amino-3-oxobutanoic acid + H+ + NADH in the cytosol. L-threonine dehydrogenase (EC 1.1.1.103), encoded by Aeromonas_veronii_TH0426__.RAST.CDS.255.
- L-threonine → 2-Oxobutanoate + Ammonium in the cytosol. L-Threonine Deaminase (EC 4.3.1.19), encoded by Aeromonas_veronii_TH0426__.RAST.CDS.1483 or Aeromonas_veronii_TH0426__.RAST.CDS.4614.
- 3-Phospho-D-glycerate + NAD+ ⇌ 3-phosphonatooxypyruvate(3-) + H+ + NADH in the cytosol. 3-Phospho-D-glycerateNAD+ 2-oxidoreductase (EC 1.1.1.95), encoded by Aeromonas_veronii_TH0426__.RAST.CDS.1270 or Aeromonas_veronii_TH0426__.RAST.CDS.2594 or Aeromonas_veronii_TH0426__.RAST.CDS.828.
- 3-phosphonatooxypyruvate(3-) + L-glutamate → 2-Oxoglutarate + O-Phospho-L-serine in the cytosol. Phosphoserine Transaminase (EC 2.6.1.52), encoded by Aeromonas_veronii_TH0426__.RAST.CDS.2235.
- H2O + O-Phospho-L-serine → phosphate + L-serine in the cytosol. Phosphoserine Phosphatase (L-Serine) (EC 3.1.3.3), encoded by Aeromonas_veronii_TH0426__.RAST.CDS.4135 or Aeromonas_veronii_TH0426__.RAST.CDS.430.
- D-serine → Ammonium + Pyruvate in the cytosol. d_Serine deaminase (EC 4.3.1.18), encoded by Aeromonas_veronii_TH0426__.RAST.CDS.2630.

Genes: Aeromonas_veronii_TH0426__.RAST.CDS.2053, Aeromonas_veronii_TH0426__.RAST.CDS.2338, Aeromonas_veronii_TH0426__.RAST.CDS.714, Aeromonas_veronii_TH0426__.RAST.CDS.4269, Aeromonas_veronii_TH0426__.RAST.CDS.3460, Aeromonas_veronii_TH0426__.RAST.CDS.2322, Aeromonas_veronii_TH0426__.RAST.CDS.3068, Aeromonas_veronii_TH0426__.RAST.CDS.3070, Aeromonas_veronii_TH0426__.RAST.CDS.3069, Aeromonas_veronii_TH0426__.RAST.CDS.670, Aeromonas_veronii_TH0426__.RAST.CDS.3903, Aeromonas_veronii_TH0426__.RAST.CDS.256, Aeromonas_veronii_TH0426__.RAST.CDS.3459, Aeromonas_veronii_TH0426__.RAST.CDS.1270, Aeromonas_veronii_TH0426__.RAST.CDS.2594, Aeromonas_veronii_TH0426__.RAST.CDS.828, Aeromonas_veronii_TH0426__.RAST.CDS.2235, Aeromonas_veronii_TH0426__.RAST.CDS.4135, Aeromonas_veronii_TH0426__.RAST.CDS.430, Aeromonas_veronii_TH0426__.RAST.CDS.2630, Aeromonas_veronii_TH0426__.RAST.CDS.2938, Aeromonas_veronii_TH0426__.RAST.CDS.255, Aeromonas_veronii_TH0426__.RAST.CDS.1483, Aeromonas_veronii_TH0426__.RAST.CDS.4614, Aeromonas_veronii_TH0426__.RAST.CDS.3458